# RNA processing > pre-mRNA splicing > spliceosome assembly and disassembly

Organism: Actinidia chinensis
Source: MapMan bin assignment (PLAZA 5.0)

RNA processing > pre-mRNA splicing > spliceosome assembly and disassembly > RNA helicase activities (9):
Actinidia03820, Actinidia06683, Actinidia15675, Actinidia17090, Actinidia22352, Actinidia25776, Actinidia30661, Actinidia33991, Actinidia35027

RNA processing > pre-mRNA splicing > spliceosome assembly and disassembly > assembly factor (GEMIN2) (2):
Actinidia33018, Actinidia35905

RNA processing > pre-mRNA splicing > spliceosome assembly and disassembly > Intron-Lariat Spliceosome (ILS) complex (7):
Actinidia08787 Actinidia13676 Actinidia17921 Actinidia20976 Actinidia21375 Actinidia27037 Actinidia38395

Identifier: 16.2.7
Parent bin: RNA processing > pre-mRNA splicing
Child terms with annotated genes: RNA processing > pre-mRNA splicing > spliceosome assembly and disassembly > RNA helicase activities (9); RNA processing > pre-mRNA splicing > spliceosome assembly and disassembly > assembly factor (GEMIN2) (2); RNA processing > pre-mRNA splicing > spliceosome assembly and disassembly > Intron-Lariat Spliceosome (ILS) complex (7)
